One subsystem of 2582419.3 (emmamglass/ProbioticsAndWomensHealth), a genome-scale metabolic model of Dialister hominis: 18 reactions and 21 genes.
The model file names no subsystems; reactions are grouped by the subsystem or pathway that their identifiers have in BiGG, VMH, KEGG or MetaCyc, so a group may be only a fragment of its pathway.
The model names genes by KEGG entries, such as dho:Dia5BBH33_09660. These are probably homologs, not this organism's own genes.

1. Homoserine Dehydrogenase, EC 1.1.1.3
   NAD + L-Homoserine ⇌ L-Aspartate4-semialdehyde + NADH + H+  (cytosol)
   Genes: dho:Dia5BBH33_09660

2. Homoserine Dehydrogenase, EC 1.1.1.3
   NADP + L-Homoserine ⇌ NADPH + H+ + L-Aspartate4-semialdehyde  (cytosol)
   Genes: dho:Dia5BBH33_09660

3. Aspartate-Semialdehyde Dehydrogenase, EC 1.2.1.11
   4-Phospho-L-aspartate + NADPH + H+ ⇌ NADP + Phosphate + L-Aspartate4-semialdehyde  (cytosol)
   Genes: dho:Dia5BBH33_09320 or kci:CKCE_0405

4. L-O-Phosphoserine phosphohydrolase, EC 3.1.3.3
   phosphoserine + H2O → Phosphate + L-Serine  (cytosol)
   Genes: fpl:Ferp_0598 or dho:Dia5BBH33_12800

5. Cdp-Diacylglycerol:L-Serine 3-Phosphatidyltransferase, EC 2.7.8.8
   L-Serine + CDP-diacylglycerol ⇌ CMP + ps_BS + H+  (cytosol)
   Genes: dho:Dia5BBH33_13770

6. 5,10-Methylenetetrahydrofolate:glycine hydroxymethyltransferase, EC 2.1.2.1
   L-Serine + Tetrahydrofolate ⇌ Glycine + 5-10-Methylenetetrahydrofolate + H2O  (cytosol)
   Genes: dho:Dia5BBH33_07890

7. 5-aminolevulinate synthase, EC 2.3.1.37
   Glycine + H+ + Succinyl-CoA ⇌ CoA + CO2 + 5-Aminolevulinate  (cytosol)

8. Tryptophan Synthase, EC 4.2.1.20
   L-Serine + Indoleglycerol phosphate ⇌ H2O + L-Tryptophan + Glyceraldehyde3-phosphate  (cytosol)
   Genes: dho:Dia5BBH33_15800 or dho:Dia5BBH33_15790

9. L-Serine Ammonia-Lyase, EC 4.2.1.13, 4.3.1.17, 4.3.1.19
   L-Serine → NH3 + Pyruvate  (cytosol)
   Genes: dho:Dia5BBH33_05950 or dho:Dia5BBH33_05960

10. Phosphoglycerate Dehydrogenase, EC 1.1.1.95
   NAD + 3-Phosphoglycerate ⇌ 3-Phosphonooxypyruvate + NADH + H+  (cytosol)
   Genes: dho:Dia5BBH33_12790 or dho:Dia5BBH33_04940

11. 3Php Transaminase, EC 2.6.1.52
   2-Oxoglutarate + phosphoserine ⇌ L-Glutamate + 3-Phosphonooxypyruvate  (cytosol)
   Genes: dho:Dia5BBH33_12780

12. R09800, EC 3.5.4.44
   Ectoine + H2O ⇌ (2S)-2-acetamido-4-aminobutanoate  (cytosol)
   Genes: bfd:NCTC4823_03388 or nbg:DV706_10725

13. Creatine amidinohydrolase, EC 3.5.3.3
   Creatine + H2O → Sarcosine + Urea  (cytosol)
   Genes: rsk:RSKD131_0051

14. Betaine-Aldehyde Dehydrogenase, EC 1.2.1.8
   Betaine aldehyde + H2O + NAD ⇌ BET + NADH + 2 H+  (cytosol)
   Genes: maqu:Maq22A_1p33255

15. P-Cumic Alcohol:Nadp+ Oxidoreductase, EC 1.2.1.8
   H2O + NADP + Betaine aldehyde ⇌ NADPH + 2 H+ + BET  (cytosol)
   Genes: maqu:Maq22A_1p33255

16. ATP:L-homoserine O-phosphotransferase, EC 2.7.1.39
   ATP + L-Homoserine → ADP + H+ + O-Phospho-L-homoserine  (cytosol)
   Genes: dho:Dia5BBH33_09650

17. O-Phospho-L-homoserine phospho-lyase (adding water), EC 4.2.3.1, 4.2.99.2
   O-Phospho-L-homoserine + H2O → L-Threonine + Phosphate  (cytosol)
   Genes: dho:Dia5BBH33_11530

18. Aspartate Kinase, EC 2.7.2.4
   ATP + L-Aspartate ⇌ ADP + 4-Phospho-L-aspartate  (cytosol)
   Genes: dho:Dia5BBH33_09930

Subsystem: Glycine, serine and threonine metabolism